# Dyrk3
Organism: Rattus norvegicus (translated from human by orthology)
Evidence: text mining, prediction, high-throughput screens or automatic expansion of pathway diagrams; not curated as such by hand
Identifier: Q4V8A3
Protein name: Dual specificity tyrosine-phosphorylation-regulated kinase 3

Text-mined or predicted regulation:
Tp53 (Cellular tumor antigen p53) regulates transcription of Dyrk3 [PAZAR, DoRothEA confidence D; PMID 21394211]
Transcription factors without a cited paper, each regulates transcription of Dyrk3: A0A8I5ZMQ8, A6KC47, E2f4, Fos, Foxp1, Hnf4a, Prdm14, Runx1, Spi1, Tfap2c, Zfp263 [PAZAR, DoRothEA confidence D]; E2f6 [ENCODE-proximal]; Egr1 [ENCODE-proximal, PAZAR, DoRothEA confidence D]